DNA damage response > DNA repair polymerase activities > DNA polymerase REV1
Cyanidioschyzon merolae, MapMan bin assignment (Mercator4 X4, Ensembl Plants 39)

Identifier: 14.4.5
Parent bin: DNA damage response > DNA repair polymerase activities

Genes assigned to this bin (1):
- CYME_CMS282C (DNA repair protein REV1, deoxycytidyl transferase)
